Propanoyl-CoA degradation in Tepidamorphus gemmatus

Class: Metabolic intermediate metabolism. Proteins placed by automatic annotation (unreviewed entries).

Sub-pathway: succinyl-CoA from propanoyl-CoA
Step 1 of 3: propionyl-CoA carboxylase (EC 6.4.1.3). Genes: EDC22_102460 (A0A4V2UZW1)
  propanoyl-CoA + hydrogencarbonate + ATP = (S)-methylmalonyl-CoA + ADP + phosphate + H(+) [RHEA:23720]
